Betaine biosynthesis via choline pathway in Meinhardsimonia xiamenensis

Class: Amine and polyamine biosynthesis. Proteins placed by automatic annotation (unreviewed entries).

Sub-pathway: betaine aldehyde from choline (cytochrome c reductase route)
Step 1 of 1: choline dehydrogenase (EC 1.1.99.1). Genes: SAMN05216257_102270 (A0A1G9ATF2)
  choline + A = betaine aldehyde + AH2 [RHEA:17433]

Not placed at a step:
Other members. Genes: betI (SAMN05216257_102266, A0A1G9ASX9)
